Citrate cycle (TCA cycle) in unclassified Bacteroidales (metagenomic species pangenome msp_1273)
Subsystem of Gut microbiome atlas model msp_1273, a genome-scale metabolic model of unclassified Bacteroidales (metagenomic species pangenome msp_1273). It holds 4 reactions.
The model file names no subsystems; reactions are grouped by the subsystem or pathway that their identifiers have in BiGG, VMH, KEGG or MetaCyc, so a group may be only a fragment of its pathway.

- NAD + L-Malate <=> NADH + Oxaloacetate + H+ in the cytosol. (S)-malate:NAD+ oxidoreductase (EC 1.1.1.37), no gene assigned.
- ATP + Pyruvate + H2CO3 <=> ADP + Phosphate + Oxaloacetate + H+ in the cytosol. Pyruvate:carbon-dioxide ligase (ADP-forming) (EC 6.4.1.1), no gene assigned.
- L-Malate <=> H2O + Fumarate in the cytosol. (S)-Malate hydro-lyase (EC 4.2.1.2), no gene assigned.
- Succinate + Q <=> Fumarate + QH2 in the cytosol. Succinate:ubiquinone oxidoreductase (EC 1.3.5.1), no gene assigned.